A KEGG organism pathway
Organism: Vibrio tubiashii (Prokaryotes > Bacteria > other Gammaproteobacteria > Vibrio)
The steps and any description are KEGG's general ones. This genome's genes are matched to them by orthology.
Only part of this genome's gene assignments is listed here.

[Reaction sequence 1]
Step 1: Pyruvate + Thiamin diphosphate => 2-(alpha-Hydroxyethyl)thiamine diphosphate. Pyruvate + Thiamin diphosphate <=> 2-(alpha-Hydroxyethyl)thiamine diphosphate + CO2 (R00014, EC 1.2.4.1). Catalysed by pyruvate dehydrogenase E1 component: aceE (IX91_02305).
Step 2: 2-(alpha-Hydroxyethyl)thiamine diphosphate + Enzyme N6-(lipoyl)lysine <=> [Dihydrolipoyllysine-residue acetyltransferase] S-acetyldihydrolipoyllysine + Thiamin diphosphate (R03270, EC 1.2.4.1). Catalysed by pyruvate dehydrogenase E1 component: aceE.
Step 3: [Dihydrolipoyllysine-residue acetyltransferase] S-acetyldihydrolipoyllysine <=> Acetyl-CoA + Enzyme N6-(dihydrolipoyl)lysine. Acetyl-CoA + Enzyme N6-(dihydrolipoyl)lysine <=> CoA + [Dihydrolipoyllysine-residue acetyltransferase] S-acetyldihydrolipoyllysine (R02569, EC 2.3.1.12). Catalysed by pyruvate dehydrogenase E2 component (dihydrolipoyllysine-residue acetyltransferase): aceF (IX91_02310).
  Alternative to steps 1-3: Pyruvate => Acetyl-CoA. Pyruvate + CoA + NAD+ <=> Acetyl-CoA + CO2 + NADH + H+ (R00209, EC 1.2.1.104). Catalysed by pyruvate dehydrogenase E1 component: aceE; dihydrolipoyl dehydrogenase: IX91_02315; pyruvate dehydrogenase E2 component (dihydrolipoyllysine-residue acetyltransferase): aceF.
Step 4: Enzyme N6-(dihydrolipoyl)lysine <=> Enzyme N6-(lipoyl)lysine. Enzyme N6-(dihydrolipoyl)lysine + NAD+ <=> Enzyme N6-(lipoyl)lysine + NADH + H+ (R07618, EC 1.8.1.4). Catalysed by dihydrolipoyl dehydrogenase: IX91_02315.

[Reaction sequence 2]
Step 1: Acetyl-CoA <=> Acetyl phosphate. Acetyl-CoA + Orthophosphate <=> CoA + Acetyl phosphate (R00230, EC 2.3.1.8). Catalysed by phosphate acetyltransferase: IX91_09780.
Step 2: Acetyl phosphate <=> Acetate. ATP + Acetate <=> ADP + Acetyl phosphate (R00315, EC 2.7.2.1). Catalysed by acetate kinase: IX91_09775, IX91_20460.

[Reaction sequence 3]
Step 1: Phosphoenolpyruvate + CO2 => Oxaloacetate. Orthophosphate + Oxaloacetate <=> H2O + Phosphoenolpyruvate + CO2 (R00345, EC 4.1.1.31). Catalysed by phosphoenolpyruvate carboxylase: IX91_14245.
Step 2: Oxaloacetate <=> (S)-Malate. (S)-Malate + NAD+ <=> Oxaloacetate + NADH + H+ (R00342, EC 1.1.1.37). Catalysed by malate dehydrogenase: IX91_13315.

[Further reactions]
  (S)-Malate <=> Pyruvate + CO2. (S)-Malate + NADP+ <=> Pyruvate + CO2 + NADPH + H+ (R00216, EC 1.1.1.40). Catalysed by malate dehydrogenase (oxaloacetate-decarboxylating)(NADP+): IX91_14375.
  Pyruvate <=> Phosphoenolpyruvate. ATP + Pyruvate + H2O <=> AMP + Phosphoenolpyruvate + Orthophosphate (R00199, EC 2.7.9.2). Catalysed by pyruvate, water dikinase: IX91_17850.
  Phosphoenolpyruvate => Pyruvate. ATP + Pyruvate <=> ADP + Phosphoenolpyruvate (R00200, EC 2.7.1.40). Catalysed by pyruvate kinase: IX91_01905, IX91_03755, IX91_10135.
  Acetyl phosphate => Acetate. Acetyl phosphate + H2O <=> Acetate + Orthophosphate (R00317, EC 3.6.1.7). Catalysed by acylphosphatase: IX91_07305.
  Acetyl-CoA + Formate <=> Pyruvate. Acetyl-CoA + Formate <=> CoA + Pyruvate (R00212, EC 2.3.1.54). Catalysed by formate C-acetyltransferase: IX91_09555.
  Acetate <=> Acetyl adenylate. ATP + Acetate <=> Diphosphate + Acetyl adenylate (R00316, EC 6.2.1.1). Catalysed by acetyl-CoA synthetase: IX91_00930.
  Acetyl adenylate <=> Acetyl-CoA. Acetyl adenylate + CoA <=> AMP + Acetyl-CoA (R00236, EC 6.2.1.1). Catalysed by acetyl-CoA synthetase: IX91_00930.
  Acetyl-CoA => Acetoacetyl-CoA. 2 Acetyl-CoA <=> CoA + Acetoacetyl-CoA (R00238, EC 2.3.1.9). Catalysed by acetyl-CoA C-acetyltransferase: IX91_17095, IX91_20220, IX91_20835.
  Acetyl-CoA => (S)-Malate. (S)-Malate + CoA <=> Acetyl-CoA + H2O + Glyoxylate (R00472, EC 2.3.3.9). Catalysed by malate synthase: IX91_03270, IX91_23460.
  (S)-Malate <=> Pyruvate. (S)-Malate + NAD+ <=> Pyruvate + CO2 + NADH + H+ (R00214, EC 1.1.1.38). Catalysed by malate dehydrogenase (oxaloacetate-decarboxylating): IX91_08960.
  Acetyl-CoA => Malonyl-CoA. ATP + Acetyl-CoA + HCO3- <=> ADP + Orthophosphate + Malonyl-CoA (R00742, EC 6.4.1.2). Catalysed by acetyl-CoA carboxylase, biotin carboxylase subunit: IX91_00915; acetyl-CoA carboxylase carboxyl transferase subunit alpha: IX91_11850; acetyl-CoA carboxylase carboxyl transferase subunit beta: IX91_04590, IX91_08565; acetyl-CoA carboxylase biotin carboxyl carrier protein: IX91_00920.
  Acetyl-CoA <=> Acetate. Acetyl-CoA + Propanoate <=> Acetate + Propanoyl-CoA (R00928, EC 2.8.3.1). Catalysed by propionate CoA-transferase: IX91_17085.
  Acetyl-CoA => alpha-Isopropylmalate. alpha-Isopropylmalate + CoA <=> Acetyl-CoA + 3-Methyl-2-oxobutanoic acid + H2O (R01213, EC 2.3.3.13). Catalysed by 2-isopropylmalate synthase: IX91_12960.
  Pyruvate <=> (R)-Lactate. (R)-Lactate + Quinone <=> Pyruvate + Hydroquinone (R11591, EC 1.1.5.12). Catalysed by D-lactate dehydrogenase (quinone): IX91_20775.
  (R)-Lactate <=> Pyruvate. (R)-Lactate + NAD+ <=> Pyruvate + NADH + H+ (R00704, EC 1.1.1.28). Catalysed by D-lactate dehydrogenase (quinone): IX91_20775; D-lactate dehydrogenase: IX91_18990.
  Oxaloacetate <=> Phosphoenolpyruvate. ATP + Oxaloacetate <=> ADP + Phosphoenolpyruvate + CO2 (R00341, EC 4.1.1.49). Catalysed by phosphoenolpyruvate carboxykinase (ATP): IX91_00345.
  Phosphoenolpyruvate => Pyruvate. Nucleoside triphosphate + Pyruvate <=> NDP + Phosphoenolpyruvate (R02320, EC 2.7.1.40). Catalysed by pyruvate kinase: IX91_01905, IX91_03755, IX91_10135.
  Oxaloacetate => Pyruvate. Oxaloacetate + 2 Sodium cation <=> Pyruvate + CO2 + 2 Sodium cation (R12212, EC 7.2.4.2). Catalysed by oxaloacetate decarboxylase (Na+ extruding) subunit alpha: IX91_13145; carboxybiotin decarboxylase: IX91_13140.
  (S)-Malate <=> Fumarate. (S)-Malate <=> Fumarate + H2O (R01082, EC 4.2.1.2). Catalysed by fumarate hydratase, class I: IX91_08840; fumarate hydratase, class II: aspA (IX91_18510).
  Fumarate => Succinate. Quinone + Succinate <=> Hydroquinone + Fumarate (R02164, EC 1.3.5.1). Catalysed by succinate dehydrogenase flavoprotein subunit: IX91_14315; succinate dehydrogenase iron-sulfur subunit: IX91_14320.
  (S)-Lactate => Pyruvate. (S)-Lactate + 2 Ferricytochrome c <=> Pyruvate + 2 Ferrocytochrome c + 2 H+ (R00196, EC 1.1.2.3). Catalysed by L-lactate dehydrogenase (cytochrome): lldD (IX91_18960).
  (S)-Lactate <=> Pyruvate. (S)-Lactate + NAD+ <=> Pyruvate + NADH + H+ (R00703, EC 1.1.1.27). Catalysed by L-lactate dehydrogenase: IX91_08305.
  Acetaldehyde <=> Acetyl-CoA. Acetaldehyde + CoA + NAD+ <=> Acetyl-CoA + NADH + H+ (R00228, EC 1.2.1.10). Catalysed by acetaldehyde dehydrogenase / alcohol dehydrogenase: IX91_10630.
  Acetaldehyde <=> Acetate. Acetaldehyde + NADP+ + H2O <=> Acetate + NADPH + H+ (R00711, EC 1.2.1.-). Catalysed by aldehyde dehydrogenase: IX91_18840, IX91_23910.
  Ethanol <=> Acetaldehyde. Ethanol + NAD+ <=> Acetaldehyde + NADH + H+ (R00754, EC 1.1.1.1). Catalysed by S-(hydroxymethyl)glutathione dehydrogenase / alcohol dehydrogenase: IX91_14505; acetaldehyde dehydrogenase / alcohol dehydrogenase: IX91_10630; alcohol dehydrogenase: IX91_21220.
  (R)-S-Lactoylglutathione => (R)-Lactate. (R)-S-Lactoylglutathione + H2O <=> Glutathione + (R)-Lactate (R01736, EC 3.1.2.6). Catalysed by hydroxyacylglutathione hydrolase: IX91_08755, IX91_11815.
  (R)-S-Lactoylglutathione <=> Methylglyoxal. (R)-S-Lactoylglutathione <=> Glutathione + Methylglyoxal (R02530, EC 4.4.1.5). Catalysed by lactoylglutathione lyase: IX91_05135, IX91_10980, IX91_17040.

The pathway described above: Pyruvate metabolism - Vibrio tubiashii
KEGG pathway vtu00620
Class: Metabolism > Carbohydrate metabolism

[Modules complete in this genome]
  Phosphate acetyltransferase-acetate kinase pathway, acetyl-CoA => acetate (M00579)
  CAM (Crassulacean acid metabolism), dark (M00168)
  Pyruvate oxidation, pyruvate => acetyl-CoA (M00307)
